MapMan bin: Cell wall organisation > pectin > rhamnogalacturonan II > biosynthesis
Species: Vaccinium macrocarpon
Database: MapMan bin assignment (PLAZA 5.0)
Identifier: 21.3.3.1
Parent bin: Cell wall organisation > pectin > rhamnogalacturonan II
Child terms with annotated genes: Cell wall organisation > pectin > rhamnogalacturonan II > biosynthesis > 1,3-alpha-D-xylosyltransferase (1); Cell wall organisation > pectin > rhamnogalacturonan II > biosynthesis > 2-keto-3-deoxymanno-octulosonic acid (KDO) biosynthesis (6)

Cell wall organisation > pectin > rhamnogalacturonan II > biosynthesis > 1,3-alpha-D-xylosyltransferase (1):
- vmacro13215

Cell wall organisation > pectin > rhamnogalacturonan II > biosynthesis > 2-keto-3-deoxymanno-octulosonic acid (KDO) biosynthesis (6):
vmacro08704, vmacro23274, vmacro10363, vmacro11847, vmacro07967, vmacro11688
